TRNA-queuosine biosynthesis in Pseudomonas putida KT2440

Class: tRNA modification. Proteins placed by automatic annotation (unreviewed entries).

Member: epoxyqueuosine reductase (EC 1.17.99.6). Genes: queG (PP_4900, Q88DC7)
  epoxyqueuosine(34) in tRNA + AH2 = queuosine(34) in tRNA + A + H2O [RHEA:32159]
